Lipid metabolism > fatty acid biosynthesis > acetyl-CoA generation > plastidial pyruvate kinase
Trifolium pratense, MapMan bin assignment (PLAZA 5.0)

Identifier: 5.1.2.1
Parent bin: Lipid metabolism > fatty acid biosynthesis > acetyl-CoA generation

Genes assigned to this bin (4):
TPR.G22811, TPR.G27538, TPR.G36692, TPR.G7745
